XMP biosynthesis via de novo pathway in Hazenella coriacea

Class: Purine metabolism. Proteins placed by automatic annotation (unreviewed entries).

Sub-pathway: XMP from IMP
Step 1 of 1: IMP dehydrogenase (EC 1.1.1.205). Genes: guaB (EDD58_10245, A0A4R3L7I3)
  IMP + NAD(+) + H2O = XMP + NADH + H(+) [RHEA:11708]
